Methane metabolism - Humibacter ginsenosidimutans
KEGG pathway huw00680
Organism: Humibacter ginsenosidimutans (Prokaryotes > Bacteria > Actinomycetota > Humibacter)
The steps and any description are KEGG's general ones. This genome's genes are matched to them by orthology.
Only part of this genome's gene assignments is listed here.
Class: Metabolism > Energy metabolism

F420 biosynthesis, archaea (module M00378, partly present)
1) 5-Amino-6-(1-D-ribitylamino)uracil => 5-Amino-5-(4-hydroxybenzyl)-6-(D-ribitylimino)-5,6-dihydrouracil. 5-Amino-6-(1-D-ribitylamino)uracil + L-Tyrosine + S-Adenosyl-L-methionine <=> 5-Amino-5-(4-hydroxybenzyl)-6-(D-ribitylimino)-5,6-dihydrouracil + Iminoglycine + L-Methionine + 5'-Deoxyadenosine (R12161, EC 2.5.1.147). Catalysed by FO synthase: FPZ11_07345.
2) 5-Amino-5-(4-hydroxybenzyl)-6-(D-ribitylimino)-5,6-dihydrouracil => 7,8-Didemethyl-8-hydroxy-5-deazariboflavin. 5-Amino-5-(4-hydroxybenzyl)-6-(D-ribitylimino)-5,6-dihydrouracil + S-Adenosyl-L-methionine <=> 7,8-Didemethyl-8-hydroxy-5-deazariboflavin + Ammonia + L-Methionine + 5'-Deoxyadenosine (R12162, EC 4.3.1.32). Catalysed by FO synthase: FPZ11_07345.
3) New starting compound: (2S)-2-Phospholactate => (2S)-Lactyl-2-diphospho-5'-guanosine. Reaction R09397.
4) (2S)-Lactyl-2-diphospho-5'-guanosine + 7,8-Didemethyl-8-hydroxy-5-deazariboflavin => Coenzyme F420-0. 7,8-Didemethyl-8-hydroxy-5-deazariboflavin + (2S)-Lactyl-2-diphospho-5'-guanosine <=> Coenzyme F420-0 + GMP (R09398, EC 2.7.8.28). Catalysed by LPPG:FO 2-phospho-L-lactate transferase: FPZ11_07335.
5) Coenzyme F420-0 => Coenzyme F420-1. Coenzyme F420-0 + GTP + L-Glutamate <=> Coenzyme F420-1 + GDP + Orthophosphate (R09399, EC 6.3.2.31). Catalysed by coenzyme F420-0:L-glutamate ligase / coenzyme F420-1:gamma-L-glutamate ligase: cofE (FPZ11_07380).
6) Coenzyme F420-1 => Coenzyme F420. Coenzyme F420-1 + GTP + L-Glutamate <=> Coenzyme F420 + GDP + Orthophosphate (R09400, EC 6.3.2.34). Catalysed by coenzyme F420-0:L-glutamate ligase / coenzyme F420-1:gamma-L-glutamate ligase: cofE.

Coenzyme M biosynthesis (module M00358, partly present)
1) Phosphoenolpyruvate => (2R)-O-Phospho-3-sulfolactate. (2R)-O-Phospho-3-sulfolactate <=> Sulfite + Phosphoenolpyruvate (R07476, EC 4.4.1.19). Catalysed by phosphosulfolactate synthase: FPZ11_11375.
2) (2R)-O-Phospho-3-sulfolactate => (2R)-3-Sulfolactate. (2R)-O-Phospho-3-sulfolactate + H2O <=> (2R)-3-Sulfolactate + Orthophosphate (R05789, EC 3.1.3.71). Catalysed by 2-phosphosulfolactate phosphatase: FPZ11_09970.
3) (2R)-3-Sulfolactate => 3-Sulfopyruvate. (2R)-3-Sulfolactate + NAD+ <=> 3-Sulfopyruvate + NADH + H+ (R07136, EC 1.1.1.37). Catalysed by malate dehydrogenase: FPZ11_10670.
4) 3-Sulfopyruvate => Sulfoacetaldehyde. Reaction R05774.
5) Sulfoacetaldehyde => Coenzyme M. Reaction R09153.

Serine biosynthesis, glycerate-3P => serine (module M00020, partly present)
1) 3-Phospho-D-glycerate => 3-Phosphonooxypyruvate. 3-Phospho-D-glycerate + NAD+ <=> 3-Phosphonooxypyruvate + NADH + H+ (R01513, EC 1.1.1.95). Catalysed by D-3-phosphoglycerate dehydrogenase / 2-oxoglutarate reductase: FPZ11_05060.
2) 3-Phosphonooxypyruvate => O-Phospho-L-serine. Reaction R04173.
3) O-Phospho-L-serine => L-Serine. O-Phospho-L-serine + H2O <=> L-Serine + Orthophosphate (R00582, EC 3.1.3.3). Catalysed by phosphoserine phosphatase: serB (FPZ11_02135).

Formaldehyde assimilation, ribulose monophosphate pathway (module M00345, partly present)
1) D-Ribulose 5-phosphate + Formaldehyde => D-arabino-Hex-3-ulose 6-phosphate. Reaction R05338.
2) D-arabino-Hex-3-ulose 6-phosphate => D-Fructose 6-phosphate. Reaction R05339.
3) D-Fructose 6-phosphate => D-Fructose 1,6-bisphosphate. ATP + D-Fructose 6-phosphate <=> ADP + D-Fructose 1,6-bisphosphate (R00756, EC 2.7.1.11). Catalysed by ATP-dependent phosphofructokinase / diphosphate-dependent phosphofructokinase: FPZ11_00360.
4) D-Fructose 1,6-bisphosphate <=> D-Glyceraldehyde 3-phosphate. D-Fructose 1,6-bisphosphate <=> Glycerone phosphate + D-Glyceraldehyde 3-phosphate (R01068, EC 4.1.2.13). Catalysed by fructose-bisphosphate aldolase, class II: fbaA (FPZ11_06180), FPZ11_08655.

Further reactions
* Glycine => L-Serine. 5,10-Methylenetetrahydrofolate + Glycine + H2O <=> Tetrahydrofolate + L-Serine (R00945, EC 2.1.2.1). Catalysed by glycine hydroxymethyltransferase: FPZ11_08640.
* 2-Phospho-D-glycerate <=> Phosphoenolpyruvate. 2-Phospho-D-glycerate <=> Phosphoenolpyruvate + H2O (R00658, EC 4.2.1.11). Catalysed by enolase 1/2/3: FPZ11_05745, FPZ11_06370, FPZ11_15200.
* Phosphoenolpyruvate => Oxaloacetate. Orthophosphate + Oxaloacetate <=> H2O + Phosphoenolpyruvate + CO2 (R00345, EC 4.1.1.31). Catalysed by phosphoenolpyruvate carboxylase: FPZ11_07160.
* Oxaloacetate => (S)-Malate. (S)-Malate + NAD+ <=> Oxaloacetate + NADH + H+ (R00342, EC 1.1.1.37). Catalysed by malate dehydrogenase: FPZ11_10670.
* Acetate <=> Acetyl phosphate. ATP + Acetate <=> ADP + Acetyl phosphate (R00315, EC 2.7.2.1). Catalysed by acetate kinase: FPZ11_17255.
* Acetyl phosphate <=> Acetyl-CoA. Acetyl-CoA + Orthophosphate <=> CoA + Acetyl phosphate (R00230, EC 2.3.1.8). Catalysed by phosphate acetyltransferase: FPZ11_17250.
* Acetate <=> Acetyl-CoA. ATP + Acetate + CoA <=> AMP + Diphosphate + Acetyl-CoA (R00235, EC 6.2.1.1). Catalysed by acetyl-CoA synthetase: acs (FPZ11_17760).
* D-Fructose 1,6-bisphosphate => D-Fructose 6-phosphate. D-Fructose 1,6-bisphosphate + H2O <=> D-Fructose 6-phosphate + Orthophosphate (R00762, EC 3.1.3.11). Catalysed by fructose-1,6-bisphosphatase II: glpX (FPZ11_06175).
* L-Serine => 5,10-Methylenetetrahydromethanopterin. L-Serine + 5,6,7,8-Tetrahydromethanopterin <=> 5,10-Methylenetetrahydromethanopterin + Glycine + H2O (R09099, EC 2.1.2.1). Catalysed by glycine hydroxymethyltransferase: FPZ11_08640.
* 2-Phospho-D-glycerate <=> 3-Phospho-D-glycerate (R01518, EC 5.4.2.11). Catalysed by 2,3-bisphosphoglycerate-dependent phosphoglycerate mutase: FPZ11_08460.
* Enolpyruvoyl-2-diphospho-5'-guanosine + 7,8-Didemethyl-8-hydroxy-5-deazariboflavin => Dehydro coenzyme F420-0. Enolpyruvoyl-2-diphospho-5'-guanosine + 7,8-Didemethyl-8-hydroxy-5-deazariboflavin <=> GMP + Dehydro coenzyme F420-0 (R12648, EC 2.7.8.28). Catalysed by LPPG:FO 2-phospho-L-lactate transferase: FPZ11_07335.
